Spiroplasma chrysopicola DF-1
=============================

Carbohydrate-active enzymes of this genome, by CAZy family (locus or protein name [GenBank protein]).
Taxonomy ID: 1276227
Lineage: cellular organisms; Bacteria; Bacillati; Mycoplasmatota; Mollicutes; Entomoplasmatales; Spiroplasmataceae; Spiroplasma; Spiroplasma chrysopicola
Glycoside Hydrolases (GH) in 6 proteins; GlycosylTransferases (GT) in 1 proteins; Carbohydrate Esterases (CE) in 2 proteins

GH1 (2): SCHRY_v1c00720 (BgL) [AGM24659.1]; SCHRY_v1c00780 (BglC) [AGM24665.1]
GH18 (1): SCHRY_v1c04750 (ChiA) (fragment) [AGM25054.1]
GH38 (1): SCHRY_v1c08150 [AGM25391.1]
GH170 (2): SCHRY_v1c00820 [AGM24669.1]; SCHRY_v1c07120 [AGM25288.1]
GTnc (1): SCHRY_v1c02230 [AGM24808.1]
CE4 (1): SCHRY_v1c04920 [AGM25071.1]
CE9 (1): SCHRY_v1c06270 (NagA) [AGM25203.1]